# Nutrient uptake > sulfur assimilation > sulfate assimilation > adenosine phosphosulfate kinase (APK)

Organism: Glycine max
Source: MapMan bin assignment (MapMan store resource 533)

Genes assigned to this bin (6):
LOC100786331 LOC100793200 LOC100777457 LOC100500116 LOC100809609 LOC100794000

Identifier: 25.2.1.2
Parent bin: Nutrient uptake > sulfur assimilation > sulfate assimilation
